Quinolate metabolism in Sakesphorus luctuosus

Class: Secondary metabolite metabolism. Proteins placed by automatic annotation (unreviewed entries).

Member: aminocarboxymuconate-semialdehyde decarboxylase (EC 4.1.1.45). Genes: Acmsd (SAKLUC_R08156, A0A7K8YYC5)
  (2Z,4Z)-2-amino-3-carboxymuconate 6-semialdehyde + H(+) = 2-aminomuconate 6-semialdehyde + CO2 [RHEA:16557]
